MapMan bin: Vesicle trafficking > multi-pathway trafficking regulation > vesicle tethering > Golgin-mediated tethering > golgin (CASP)
Species: Lotus japonicus
Database: MapMan bin assignment (MapMan store resource 543)
Identifier: 22.5.2.10.2
Parent bin: Vesicle trafficking > multi-pathway trafficking regulation > vesicle tethering > Golgin-mediated tethering

Genes assigned to this bin (3):
- lotjagi4g1v0350600
- lotjagi2g1v0211500
- lotjagi4g1v0451700
